L-phenylalanine degradation in Roseivirga ehrenbergii

Class: Amino-acid degradation. Proteins placed by automatic annotation (unreviewed entries).

Other members. Genes: MB14_00470 (A0A150XTG2)
